Organism: Medicago truncatula
Source: MapMan bin assignment (PLAZA 5.0)

Genes assigned to this bin (4):
Medtr1g087440, Medtr2g062770, Medtr8g070540, Medtr8g446910

MapMan bin: Nucleotide metabolism > pyrimidines > de novo biosynthesis > CTP synthetase
Identifier: 6.2.1.6
Parent bin: Nucleotide metabolism > pyrimidines > de novo biosynthesis
